Photosynthesis > calvin cycle > ribulose-1,5-bisphosphat carboxylase/oxygenase (RuBisCo) activity > RuBisCo assembly > auxiliary co-chaperone (CPN20)
Miscanthus sinensis, MapMan bin assignment (PLAZA 5.0)

Identifier: 1.2.1.2.2
Parent bin: Photosynthesis > calvin cycle > ribulose-1,5-bisphosphat carboxylase/oxygenase (RuBisCo) activity > RuBisCo assembly

Genes assigned to this bin (6):
Misin18G063100, Misin04G199100, Misin07G512700, Misin03G179600, Misin19G078200, Misin08G285000
